DNA replication - Paracoccus liaowanqingii
KEGG pathway plia03030
Organism: Paracoccus liaowanqingii (Prokaryotes > Bacteria > Alphaproteobacteria > Paracoccus)
The steps and any description are KEGG's general ones. This genome's genes are matched to them by orthology.
Only part of this genome's gene assignments is listed here.
Class: Genetic Information Processing > Replication and repair

## Genes
  ligA (E4191_10345): NAD-dependent DNA ligase LigA [K01972; EC 6.5.1.2]
  E4191_03675: hypothetical protein [K02314; EC 5.6.2.3]
  E4191_03680: hypothetical protein [K02314; EC 5.6.2.3]
  E4191_11295: replicative DNA helicase [K02314; EC 5.6.2.3]
  E4191_10290: DNA primase [K02316; EC 2.7.7.101]
  polA (E4191_13600): DNA polymerase I [K02335; EC 2.7.7.7]
  dnaE (E4191_03075): DNA polymerase III subunit alpha [K02337; EC 2.7.7.7]
  E4191_00010: DNA polymerase III subunit beta [K02338; EC 2.7.7.7]
  E4191_13730: DNA polymerase III subunit chi [K02339; EC 2.7.7.7]
  E4191_00420: DNA polymerase III subunit delta [K02340; EC 2.7.7.7]
  E4191_05950: exonuclease [K02342; EC 2.7.7.7]
  E4191_06665: 3'-5' exonuclease [K02342; EC 2.7.7.7]
  dnaQ (E4191_14970): DNA polymerase III subunit epsilon [K02342; EC 2.7.7.7]
  E4191_09250: DNA polymerase III subunit gamma/tau [K02343; EC 2.7.7.7]
  ssb (E4191_08540): single-stranded DNA-binding protein [K03111]
  rnhA (E4191_02750): ribonuclease HI [K03469; EC 3.1.26.4]
  E4191_01595: ribonuclease HII [K03470; EC 3.1.26.4]
